Pathway: D-Amino acid metabolism - Natranaerobius thermophilus
KEGG pathway nth00470
Organism: Natranaerobius thermophilus (Prokaryotes > Bacteria > Clostridia > Natranaerobius)
The steps and any description are KEGG's general ones. This genome's genes are matched to them by orthology.
Class: Metabolism > Metabolism of other amino acids

## Reactions
* D-Ornithine <=> 5-Amino-2-oxopentanoic acid. D-Ornithine + 2-Oxo acid <=> 5-Amino-2-oxopentanoic acid + D-Amino acid (R02459, EC 2.6.1.21). Catalysed by D-alanine transaminase: Nther_0630.
* D-Ornithine <=> (2R,4S)-2,4-Diaminopentanoate (R02461, EC 5.4.3.5). Catalysed by D-ornithine 4,5-aminomutase subunit beta: Nther_1170; D-ornithine 4,5-aminomutase subunit alpha: Nther_1169.
* (2R,4S)-2,4-Diaminopentanoate <=> 2-Amino-4-oxopentanoic acid. (2R,4S)-2,4-Diaminopentanoate + H2O + NAD+ <=> 2-Amino-4-oxopentanoic acid + Ammonia + NADH + H+ (R04200, EC 1.4.1.12, 1.4.1.26). Catalysed by 2,4-diaminopentanoate dehydrogenase: Nther_1166.
* (2R,4S)-2,4-Diaminopentanoate <=> 2-Amino-4-oxopentanoic acid. (2R,4S)-2,4-Diaminopentanoate + NADP+ + H2O <=> 2-Amino-4-oxopentanoic acid + NADPH + Ammonia + H+ (R04201, EC 1.4.1.12). Catalysed by 2,4-diaminopentanoate dehydrogenase: Nther_1166.
* D-Arginine <=> 5-Guanidino-2-oxopentanoate. D-Arginine + 2-Oxo acid <=> 5-Guanidino-2-oxopentanoate + D-Amino acid (R02924, EC 2.6.1.21). Catalysed by D-alanine transaminase: Nther_0630.
* L-Alanine <=> D-Alanine (R00401, EC 5.1.1.1). Catalysed by alanine racemase: Nther_0307.
* D-Alanine <=> Pyruvate. D-Alanine + 2-Oxoglutarate <=> Pyruvate + D-Glutamate (R01148, EC 2.6.1.21). Catalysed by D-alanine transaminase: Nther_0630.
* D-Alanine => D-Alanyl-D-alanine. ATP + 2 D-Alanine <=> ADP + Orthophosphate + D-Alanyl-D-alanine (R01150, EC 6.3.2.4). Catalysed by D-alanine-D-alanine ligase: Nther_0011.
* D-Alanine <=> Pyruvate. D-Amino acid + Pyruvate <=> 2-Oxo acid + D-Alanine (R01344, EC 2.6.1.21). Catalysed by D-alanine transaminase: Nther_0630.
* L-Aspartate <=> D-Aspartate (R00491, EC 5.1.1.13). Catalysed by aspartate racemase: Nther_0629.
* D-Glutamine => D-Glutamate. D-Glutamine + H2O <=> D-Glutamate + Ammonia (R01579, EC 3.5.1.2). Catalysed by glutaminase: Nther_0299.
* D-Glutamate => UDP-N-acetylmuramoyl-L-alanyl-D-glutamate. ATP + UDP-N-acetylmuramoyl-L-alanine + D-Glutamate <=> ADP + Orthophosphate + UDP-N-acetylmuramoyl-L-alanyl-D-glutamate (R02783, EC 6.3.2.9). Catalysed by UDP-N-acetylmuramoylalanine--D-glutamate ligase: Nther_1302.
* L-Glutamate <=> D-Glutamate (R00260, EC 5.1.1.3). Catalysed by glutamate racemase: Nther_2244.
* L-Ornithine <=> D-Ornithine (R00672, EC 5.1.1.12). Catalysed by ornithine racemase: Nther_1204.
* D-Phenylalanine <=> Phenylpyruvate. D-Phenylalanine + 2-Oxoglutarate <=> Phenylpyruvate + D-Glutamate (R01582, EC 2.6.1.21). Catalysed by D-alanine transaminase: Nther_0630.
* D-Cysteine => Pyruvate. D-Cysteine + H2O <=> Hydrogen sulfide + Ammonia + Pyruvate (R01874, EC 4.4.1.15). Catalysed by D-cysteine desulfhydrase: Nther_0310.
* D-Proline => 5-Aminopentanoate. 5-Aminopentanoate <=> D-Proline (R02825, EC 1.21.4.1, 1.4.1.12). Catalysed by D-proline reductase (dithiol) PrdA: Nther_2712; 2,4-diaminopentanoate dehydrogenase: Nther_1166.
* LL-2,6-Diaminoheptanedioate <=> meso-2,6-Diaminoheptanedioate (R02735, EC 5.1.1.7). Catalysed by diaminopimelate epimerase: Nther_1913.
* meso-2,6-Diaminoheptanedioate => L-Lysine. meso-2,6-Diaminoheptanedioate <=> L-Lysine + CO2 (R00451, EC 4.1.1.20). Catalysed by diaminopimelate decarboxylase: Nther_1914.
* D-Lysine => 6-Amino-2-oxohexanoate. D-Lysine + 2-Oxo acid <=> 6-Amino-2-oxohexanoate + D-Amino acid (R02851, EC 2.6.1.21). Catalysed by D-alanine transaminase: Nther_0630.
* D-Lysine <=> (2R,5S)-2,5-Diaminohexanoate (R02852, EC 5.4.3.3). Catalysed by beta-lysine 5,6-aminomutase alpha subunit: Nther_1906; beta-lysine 5,6-aminomutase beta subunit: Nther_1905.
* (2R,5S)-2,5-Diaminohexanoate => 2-Amino-5-oxohexanoate. (2R,5S)-2,5-Diaminohexanoate + H2O + NAD+ <=> 2-Amino-5-oxohexanoate + Ammonia + NADH + H+ (R04687, EC 1.4.1.12). Catalysed by 2,4-diaminopentanoate dehydrogenase: Nther_1166.
* (2R,5S)-2,5-Diaminohexanoate => 2-Amino-5-oxohexanoate. (2R,5S)-2,5-Diaminohexanoate + H2O + NADP+ <=> 2-Amino-5-oxohexanoate + Ammonia + NADPH + H+ (R04688, EC 1.4.1.12). Catalysed by 2,4-diaminopentanoate dehydrogenase: Nther_1166.

## Compounds on the reference map, across all species
Pyruvate; L-Glutamate; 2-Oxoglutarate; Oxaloacetate; Glycine; L-Alanine; L-Lysine; L-Aspartate; L-Arginine; L-Glutamine; L-Serine; L-Methionine; L-Ornithine; L-Phenylalanine; Acetaldehyde; L-Cysteine; D-Alanine; Putrescine; L-Histidine; L-Proline; Phenylpyruvate; L-Threonine; D-Glutamate; D-Aspartate; 5-Aminopentanoate; 2,5-Dioxopentanoate; D-Ornithine; N-Acetyl-L-glutamate; LL-2,6-Diaminoheptanedioate; meso-2,6-Diaminoheptanedioate; UDP-N-acetylmuramoyl-L-alanyl-D-glutamate; D-Lysine; D-Serine; D-Proline; D-Arginine; D-Cysteine; D-Glutamine; D-Threonine; D-Methionine; D-Alanyl-D-alanine; 5-Amino-2-oxopentanoic acid; Hydroxyproline; 4-Methylthio-2-oxobutanoic acid; Bacitracin; Cadaverine; D-Lombricine; 5-Oxo-D-proline; D-Phenylalanine; N-Phospho-D-lombricine; 6-Amino-2-oxohexanoate; 2-Amino-4-oxopentanoic acid; cis-4-Hydroxy-D-proline; 1-Pyrroline-2-carboxylate; 5-Guanidino-2-oxopentanoate; 5-D-Glutamyl-D-glutamyl-peptide; (2R,4S)-2,4-Diaminopentanoate; O-D-Alanyl-poly(ribitol phosphate); 1-Pyrroline-4-hydroxy-2-carboxylate; D-Alanyl-alanyl-poly(glycerolphosphate); (2R,5S)-2,5-Diaminohexanoate; N-Acetyl-D-phenylalanine; 2-Amino-5-oxohexanoate; Linatine; 2-Oxo-4-hydroxy-5-aminovalerate; Pyrrole-2-carboxylate; D-Histidine; Staphylopine; (2S)-2-Amino-4-{[(1R)-1-carboxy-2-(1H-imidazol-4-yl)ethyl]amino}butanoate; N-Acetyl-D-glutamate

## Related pathways
* Glycolysis / Gluconeogenesis; Citrate cycle (TCA cycle); Alanine, aspartate and glutamate metabolism; Glycine, serine and threonine metabolism; Cysteine and methionine metabolism; Lysine biosynthesis; Lysine degradation; Arginine and proline metabolism; Histidine metabolism; Phenylalanine metabolism; Peptidoglycan biosynthesis; Pyruvate metabolism
